Organism: Trifolium pratense
Source: MapMan bin assignment (PLAZA 5.0)

Genes assigned to this bin (4):
TPR.G27129, TPR.G27099, TPR.G20846, TPR.G24182

MapMan bin: Protein translocation > chloroplast > inner envelope TIC translocation system > TIC-20 complex > component Tic20-I/IV
Identifier: 23.1.3.1.1
Parent bin: Protein translocation > chloroplast > inner envelope TIC translocation system > TIC-20 complex
